A KEGG organism pathway
Organism: Brevibacillus choshinensis (Prokaryotes > Bacteria > Bacilli > Brevibacillus)
Genes are placed on KEGG's reference pathway by orthology. The organism may not use every step.

[Reaction sequence 1 (genes listed for only part of it)]
1. Chorismate => 3-[(1-Carboxyvinyl)oxy]benzoate. Chorismate <=> 3-[(1-Carboxyvinyl)oxy]benzoate + H2O (R10666, EC 4.2.1.151). Catalysed by chorismate dehydratase: JNE38_12760.
2. 3-[(1-Carboxyvinyl)oxy]benzoate => 6-Amino-6-deoxyfutalosine. S-Adenosyl-L-methionine + 3-[(1-Carboxyvinyl)oxy]benzoate + H2O <=> 6-Amino-6-deoxyfutalosine + L-Methionine + HCO3- (R10667, EC 2.5.1.120). Catalysed by aminodeoxyfutalosine synthase: mqnE (JNE38_25725).
3. 6-Amino-6-deoxyfutalosine => Futalosine. Reaction R10695. No gene is listed for this step.
4. Futalosine => Dehypoxanthine futalosine. Futalosine + H2O <=> Dehypoxanthine futalosine + Hypoxanthine (R08587, EC 3.2.2.26). Catalysed by futalosine hydrolase: JNE38_04590.
5. Dehypoxanthine futalosine => Cyclic dehypoxanthine futalosine. Dehypoxanthine futalosine + S-Adenosyl-L-methionine <=> Cyclic dehypoxanthine futalosine + 5'-Deoxyadenosine + L-Methionine (R08588, EC 1.21.98.1). Catalysed by cyclic dehypoxanthinyl futalosine synthase: mqnC (JNE38_08765).
6. Cyclic dehypoxanthine futalosine => 1,4-Dihydroxy-6-naphthoate. Cyclic dehypoxanthine futalosine <=> 1,4-Dihydroxy-6-naphthoate + Glycerone (R08589, EC 4.1.99.29). Catalysed by 5,8-dihydroxy-2-naphthoate synthase: JNE38_04595.

[Further reactions]
(1R,6R)-6-Hydroxy-2-succinylcyclohexa-2,4-diene-1-carboxylate => 2-Succinylbenzoate. 2-Succinylbenzoate + H2O <=> (1R,6R)-6-Hydroxy-2-succinylcyclohexa-2,4-diene-1-carboxylate (R04031, EC 4.2.1.113). Catalysed by o-succinylbenzoate synthase: menC (JNE38_21510).
4-Hydroxybenzoate + all-trans-Polyprenyl diphosphate => 4-Hydroxy-3-polyprenylbenzoate. all-trans-Polyprenyl diphosphate + 4-Hydroxybenzoate <=> 4-Hydroxy-3-polyprenylbenzoate + Diphosphate (R05000, EC 2.5.1.39). Catalysed by 4-hydroxybenzoate polyprenyltransferase: JNE38_12750.
2-Methoxy-6-all-trans-polyprenyl-1,4-benzoquinol => 5-Methoxy-2-methyl-3-(all-trans-polyprenyl)benzene-1,4-diol. S-Adenosyl-L-methionine + 2-Methoxy-6-all-trans-polyprenyl-1,4-benzoquinol <=> S-Adenosyl-L-homocysteine + 5-Methoxy-2-methyl-3-(all-trans-polyprenyl)benzene-1,4-diol (R09737, EC 2.1.1.201). Catalysed by demethylmenaquinone methyltransferase / 2-methoxy-6-polyprenyl-1,4-benzoquinol methylase: JNE38_12745.
Demethylmenaquinol => Menaquinol. Demethylmenaquinol + S-Adenosyl-L-methionine <=> Menaquinol + S-Adenosyl-L-homocysteine (R09736, EC 2.1.1.163). Catalysed by demethylmenaquinone methyltransferase / 2-methoxy-6-polyprenyl-1,4-benzoquinol methylase: JNE38_12745.
4-Hydroxy-3-polyprenylbenzoate => 2-Polyprenylphenol. 2-Polyprenylphenol + CO2 <=> 4-Hydroxy-3-polyprenylbenzoate (R04985, EC 4.1.1.98). Catalysed by 4-hydroxy-3-polyprenylbenzoate decarboxylase: JNE38_16950; flavin prenyltransferase: JNE38_12755.
Phylloquinone => Phylloquinol. Phylloquinone + NADH + H+ <=> Phylloquinol + NAD+ (R03816, EC 1.6.5.2). Catalysed by NAD(P)H dehydrogenase (quinone): JNE38_30185, JNE38_11115; NAD(P)H dehydrogenase (quinone): wrbA (JNE38_23615).
Menaquinone => Menaquinol. Menaquinone + H+ + NADH <=> Menaquinol + NAD+ (R02964, EC 1.6.5.2). Catalysed by NAD(P)H dehydrogenase (quinone): JNE38_30185, JNE38_11115; NAD(P)H dehydrogenase (quinone): wrbA.
3-(4-Hydroxyphenyl)pyruvate => Homogentisate. 3-(4-Hydroxyphenyl)pyruvate + Oxygen <=> Homogentisate + CO2 (R02521, EC 1.13.11.27). Catalysed by 4-hydroxyphenylpyruvate dioxygenase: hppD (JNE38_22795).
2-Polyprenyl-6-methoxy-1,4-benzoquinone + S-Adenosyl-L-methionine <=> 2-Polyprenyl-3-methyl-6-methoxy-1,4-benzoquinone + S-Adenosyl-L-homocysteine (R08774). Catalysed by demethylmenaquinone methyltransferase / 2-methoxy-6-polyprenyl-1,4-benzoquinol methylase: JNE38_12745.

[Compounds on the reference map, across all species]
L-Tyrosine; 4-Hydroxybenzoate; p-Coumaroyl-CoA; Chorismate; Geranyl diphosphate; Geranylgeranyl diphosphate; Ubiquinol; trans-Cinnamate; Homogentisate; 4-Coumarate; Menaquinone; Isochorismate; 3-(4-Hydroxyphenyl)pyruvate; Phylloquinone; alpha-Tocopherol; gamma-Tocopherol; 2-Succinylbenzoate; 4-Hydroxybenzoyl-CoA; 2-Succinylbenzoyl-CoA; Phylloquinol; 1,4-Dihydroxy-2-naphthoate; (R)-3-(4-Hydroxyphenyl)lactate; 4-(beta-D-Glucosyloxy)benzoate; all-trans-Nonaprenyl diphosphate; Phytyl diphosphate; 2-Polyprenylphenol; (1R,6R)-6-Hydroxy-2-succinylcyclohexa-2,4-diene-1-carboxylate; Menaquinol; all-trans-Polyprenyl diphosphate; 4-Hydroxy-3-polyprenylbenzoate; Vitamin K1 epoxide; Spirodilactone; Geranylhydroquinone; 2-Phytyl-1,4-naphthoquinone; delta-Tocopherol; beta-Tocopherol; alpha-Tocotrienol; beta-Tocotrienol; gamma-Tocotrienol; delta-Tocotrienol; 1,4-Dihydroxy-2-naphthoyl-CoA; 2-Methyl-6-phytylquinol; 2,3-Dimethyl-5-phytylquinol; 2-Succinyl-5-enolpyruvyl-6-hydroxy-3-cyclohexene-1-carboxylate; Plastoquinol-9; Futalosine; Dehypoxanthine futalosine; Cyclic dehypoxanthine futalosine; 1,4-Dihydroxy-6-naphthoate; Shikonin; 2-Polyprenyl-6-hydroxyphenol; 2-Polyprenyl-6-methoxyphenol; 3,4-Dihydroxy-5-polyprenylbenzoate; 3-Methoxy-4-hydroxy-5-polyprenylbenzoate; 2-Methyl-6-solanyl-1,4-benzoquinol; Geranyl-hydroxybenzoate; 3''-Hydroxy-geranylhydroquinone; Deoxyshikonin; Dihydroechinofuran; Dihydroshikonofuran; Demethylmenaquinol; 2-Methoxy-6-all-trans-polyprenyl-1,4-benzoquinol; 5-Methoxy-2-methyl-3-(all-trans-polyprenyl)benzene-1,4-diol; 2,3-Epoxymenaquinone; 6-Geranylgeranyl-2-methylbenzene-1,4-diol; 6-Geranylgeranyl-2,3-dimethylbenzene-1,4-diol; 3-[(1-Carboxyvinyl)oxy]benzoate; 6-Amino-6-deoxyfutalosine; Demethylphylloquinol; 3-Demethylubiquinol; 2-Carboxy-1,4-naphthoquinone

The pathway described above: Ubiquinone and other terpenoid-quinone biosynthesis - Brevibacillus choshinensis
KEGG pathway bchs00130
Class: Metabolism > Metabolism of cofactors and vitamins

Ubiquinone (UQ), also called coenzyme Q, and plastoquinone (PQ) are electron carriers in oxidative phosphorylation and photosynthesis, respectively. The quinoid nucleus of ubiquinone is derived from the shikimate pathway; 4-hydroxybenzoate is directly formed from chorismate in bacteria, while it can be formed from either chorismate or tyrosine in yeast. The following biosynthesis of terpenoid moiety involves reactions of prenylation, decarboxylation, and three hydroxylations alternating with three methylations. The order of these reactions are somewhat different between bacteria and yeast. Phylloquinone (vitamin K1), menaquinone (vitamin K2), and tocopherol (vitamin E) are fat-soluble vitamins. Phylloquinone is a compound present in all photosynthetic plants serving as a cofactor for photosystem I-mediated electron transport. Menaquinone is an obligatory component of the electron-transfer pathway in bacteria.

[Related pathways]
Oxidative phosphorylation; Phenylalanine, tyrosine and tryptophan biosynthesis; Terpenoid backbone biosynthesis
